Organism: Oryza sativa ssp. indica
Source: MapMan bin assignment (PLAZA 5.0)

Genes assigned to this bin (1):
- OsR498G0612914100.01

MapMan bin: Lipid metabolism > glycerolipid biosynthesis > phosphatidylcholine > phosphatidylcholine:diacylglycerol cholinephosphotransferase (PDCT)
Identifier: 5.2.5.7
Parent bin: Lipid metabolism > glycerolipid biosynthesis > phosphatidylcholine
